A KEGG organism pathway
Organism: Stutzerimonas decontaminans (Prokaryotes > Bacteria > other Gammaproteobacteria > Stutzerimonas)
Genes are placed on KEGG's reference pathway by orthology. The organism may not use every step.

[Genes]
UIB01_11110: DNA repair protein [K10979]
UIB01_11115: ATP-dependent DNA ligase [K01971; EC 6.5.1.1]
ligD (UIB01_11265): ATP-dependent DNA ligase [K01971; EC 6.5.1.1]

This pathway is Non-homologous end-joining - Stutzerimonas decontaminans.
KEGG pathway pstu03450
Class: Genetic Information Processing > Replication and repair
